Pathway: Zeatin biosynthesis - Tripterygium wilfordii (thunder duke vine)
KEGG pathway twl00908
Organism: Tripterygium wilfordii (thunder duke vine) (Eukaryotes > Plants > Eudicots > Bittersweet family)
Genes are placed on KEGG's reference pathway by orthology. The organism may not use every step.
Class: Metabolism > Metabolism of terpenoids and polyketides

Reactions
* Dimethylallyl diphosphate + tRNA => tRNA containing 6-isopentenyladenosine. Dimethylallyl diphosphate + tRNA adenine <=> Diphosphate + tRNA containing 6-isopentenyladenosine (R01122, EC 2.5.1.75). Catalysed by tRNA dimethylallyltransferase: 119988591.
* Dimethylallyl diphosphate + AMP => N6-(delta2-Isopentenyl)-adenosine 5'-monophosphate. Dimethylallyl diphosphate + AMP <=> Diphosphate + N6-(delta2-Isopentenyl)-adenosine 5'-monophosphate (R04038, EC 2.5.1.27). Catalysed by adenylate dimethylallyltransferase (cytokinin synthase): 119984616, 120001720, 120007094, 120011771.
* Dihydrozeatin + UDP-glucose => UDP + Dihydrozeatin-O-glucoside. Dihydrozeatin + UDP-glucose <=> Dihydrozeatin-O-glucoside + UDP (R08076, EC 2.4.1.-). Catalysed by UDP-glucosyltransferase 73C: 119989557.
* N6-(Delta2-Isopentenyl)-adenine => 3-Methyl-2-butenal + Adenine. N6-(Delta2-Isopentenyl)-adenine + H2O + Acceptor <=> Adenine + 3-Methyl-2-butenal + Reduced acceptor (R05708, EC 1.5.99.12). Catalysed by cytokinin dehydrogenase: 120000485, 120003143, 120006647.
* Dimethylallyl diphosphate + ATP => Isopentenyladenosine-5'-triphosphate. Dimethylallyl diphosphate + ATP <=> Isopentenyladenosine-5'-triphosphate + Diphosphate (R08051, EC 2.5.1.112). Catalysed by adenylate dimethylallyltransferase (cytokinin synthase): 119984616, 120001720, 120007094, 120011771.
* Dimethylallyl diphosphate + ADP => Isopentenyladenosine-5'-diphosphate. Dimethylallyl diphosphate + ADP <=> Isopentenyladenosine-5'-diphosphate + Diphosphate (R08052, EC 2.5.1.112). Catalysed by adenylate dimethylallyltransferase (cytokinin synthase): 119984616, 120001720, 120007094, 120011771.
